Protoheme biosynthesis in Parabacteroides goldsteinii dnLKV18

Class: Porphyrin-containing compound metabolism. Proteins placed by automatic annotation (unreviewed entries).

Member: coproporphyrinogen III oxidase (coproporphyrin-forming) (EC 1.3.3.15). Genes: C803_02446 (S0GRH0)
  coproporphyrinogen III + 3 O2 = coproporphyrin III + 3 H2O2 [RHEA:43436]
